# Protein modification > phosphorylation > CK protein kinase superfamily > protein kinase (CKL)

Organism: Solanum tuberosum
Source: MapMan bin assignment (PLAZA 5.0)

Genes assigned to this bin (8):
LOC102578304 LOC102582353 LOC102584753 LOC102590454 LOC102592835 LOC102593906 LOC102598967 PGSC0003DMG400009606

Identifier: 18.4.4.1
Parent bin: Protein modification > phosphorylation > CK protein kinase superfamily
